SUSD5
Organism: Homo sapiens
Evidence: text mining, prediction, high-throughput screens or automatic expansion of pathway diagrams; not curated as such by hand
Identifier: O60279
Protein name: Sushi domain-containing protein 5

Text-mined or predicted regulation:
- Transcription factors without a cited paper, each regulates transcription of SUSD5: CTCF, E2F1, EGR1, FOXA1, GATA3, HNF4A, MITF, STAT1 [PAZAR, DoRothEA confidence D]; CXXC4 [ReMap, DoRothEA confidence D]